# Nucleotide metabolism > purines > catabolism > NSH1-NSH2 nucleoside hydrolase heterodimer > component NSH1

Organism: Oryza sativa Japonica Group
Source: MapMan bin assignment (MapMan store resource 541)

Genes assigned to this bin (1):
- LOC4346302 (probable uridine nucleosidase 1)

Identifier: 6.1.5.3.1
Parent bin: Nucleotide metabolism > purines > catabolism > NSH1-NSH2 nucleoside hydrolase heterodimer
